AGORA2 Neisseria bacilliformis ATCC BAA 1200: Glyoxylate and dicarboxylate metabolism
Organism: Neisseria bacilliformis ATCC BAA 1200
3 reactions and 3 genes.
Reactions are grouped by the subsystem they have in other AGORA2 strains.

reaction | equation | compartment | EC | gene rule | PMID
Glyoxylate synthase, reversible | Coenzyme A + proton + L-malate <=> Acetyl-CoA + glyoxylate + Water | cytoplasm | 2.3.3.9 | HMPREF9123_RS07765 | -
Glyoxylate Oxidase | glyoxylate + Water + Nicotinamide adenine dinucleotide => 2 proton + Nicotinamide adenine dinucleotide - reduced + oxalate(2-) | cytoplasm | - | HMPREF9123_RS06135 | -
Phosphoglycolate Phosphatase | 2-phosphonatoglycolate(3-) + Water => glycolate + hydrogenphosphate | cytoplasm | 3.1.3.18 | HMPREF9123_RS09815 | -